Gut microbiome atlas model msp_0972: Reactions with no subsystem (part 1 of 2)
Organism: unclassified Prevotellaceae (metagenomic species pangenome msp_0972)
425 reactions.

reaction | equation | compartment | EC | gene rule | PMID
Triphosphate phosphohydrolase | Phosphate + PPi → H2O + Triphosphate | cytosol | 3.6.1.25, 3.6.1.1 | - | -
adenylate kinase (Inorganic triphosphate) | AMP + H+ + Triphosphate ⇌ ADP + PPi | cytosol | 2.7.4.3 | - | -
Adenosine 3',5'-bisphosphate 3'(2')-phosphohydrolase | H2O + Adenosine 3-5-bisphosphate → Phosphate + AMP + H+ | cytosol | 3.1.3.7 | - | -
Acetamide amidohydrolase | H2O + Acetamide → NH3 + Acetate | cytosol | 3.5.1.4 | - | -
Acetyl-CoA:glycine C-acetyltransferase | CoA + 2-Amino-acetoacetate → Acetyl-CoA + Glycine | cytosol | 2.3.1.29 | - | -
Acetyl-CoA:maltose O-acetyltransferase | Acetyl-CoA + Maltose → CoA + Acetyl-maltose | cytosol | 2.3.1.79 | - | -
Acetyl-CoA:chloramphenicol O3-acetyltransferase | Acetyl-CoA + Chloramphenicol → CoA + Chloramphenicol 3-acetate | cytosol | 2.3.1.28 | - | -
D-glucose O-acetyltransferase | Acetyl-CoA + D-Glucose → CoA + 6-Acetyl-D-glucose | cytosol | 2.3.1.79 | - | -
Spermidine acetyltransferase (N8) | Acetyl-CoA + Spermidine → CoA + H+ + N8-Acetylspermidine | cytosol | 2.3.1.57 | - | -
Spermidine acetyltransferase (spermine) | 2 Acetyl-CoA + Spermine → 2 CoA + 2 H+ + N1,N12-Diacetylspermine | cytosol | 2.3.1.57 | - | -
acetyl-CoA:phosphinothricin N-acetyltransferase | Acetyl-CoA + Phosphinothricin ⇌ CoA + N-Acetylphinothricin | cytosol | 2.3.1.183 | - | -
Biomass_Bacteria | 54.613 H2O + 59.98 ATP + 0.001787 NAD + 4.5e-05 NADH + 0.000335 NADPH + 0.000112 NADP + 0.000168 CoA + 0.01128 NH3 + 0.000223 FAD + 0.000223 Pyridoxal phosphate + 0.000223 S-Adenosyl-L-methionine + 0.000279 Acetyl-CoA + 0.2557 L-Glutamate + 0.000223 Heme + 0.003008 Mn2+ + 0.5953 Glycine + 0.003008 Zn2+ + 0.4991 L-Alanine + 0.2091 GTP + 0.3334 L-Lysine + 0.2342 L-Aspartate + 0.000223 GSH + 0.00376 Sulfate + 0.2874 L-Arginine + 0.1298 CTP + 0.2557 L-Glutamine + 0.2097 L-Serine + 0.000223 TPP + 0.003008 Cu2+ + 0.1493 L-Methionine + 0.1401 UTP + 0.004512 Ca2+ + 0.05523 L-Tryptophan + 0.18 L-Phenylalanine + 0.134 L-Tyrosine + 3.1e-05 Malonyl-CoA + 9.8e-05 Succinyl-CoA + 0.08899 L-Cysteine + 0.000223 Tetrahydrofolate + 0.004512 Cl- + 0.4378 L-Leucine + 0.02481 dATP + 0.03327 Putrescine + 0.0921 L-Histidine + 0.000223 5-10-Methylenetetrahydrofolate + 0.2148 L-Proline + 0.2342 L-Asparagine + 0.003008 Co2+ + 0.4119 L-Valine + 0.2465 L-Threonine + 0.000223 10-Formyltetrahydrofolate + 0.000223 Chorismate + 0.000223 Riboflavin + 0.02561 dGTP + 0.007519 Mg + 0.006744 Spermidine + 0.2823 L-Isoleucine + 0.000223 5-Methyltetrahydrofolate + 0.02561 dCTP + 0.02481 TTP + 0.000223 Siroheme + 5.5e-05 Bactoprenyl diphosphate + 0.006767 Fe2+ + 0.006767 fe3 + 0.001345 two linked disacharide tripeptide murein units (uncrosslinked, middle of chain) + 0.000605 two disacharide linked murein units, tripeptide crosslinked tetrapeptide (A2pm->D-ala) (middle of chain) + 0.005381 two linked disacharide tetrapeptide murein units (uncrosslinked, middle of chain) + 0.005448 two disacharide linked murein units, tetrapeptide corsslinked tetrapeptide (A2pm->D-ala) (middle of chain) + 0.000673 three disacharide linked murein units (tetrapeptide crosslinked tetrapeptide (A2pm->D-ala) & tetrapeptide corsslinked tetrapeptide (A2pm->D-ala)) (middle of chain) → 59.81 ADP + 58.8062 Phosphate + 0.7498 PPi + 59.81 H+ + Biomass | cytosol | - | - | -
thiazole phosphate synthesis (xylulose 5-phosphate), yeast-specific | Glycine + H+ + L-Cysteine + D-Xylulose5-phosphate + O-Acetyl-L-homoserine → 3 H2O + CO2 + NH3 + Pyruvate + Acetate + GABA + 4-Methyl-5--2-phosphoethyl-thiazole | cytosol | - | - | -
2-Acetolactate pyruvate-lyase (carboxylating) | TPP + ALCTT ⇌ Pyruvate + 2-Hydroxyethyl-ThPP | cytosol | 2.2.1.6 | - | -
rxn05938 | CoA + Pyruvate + Oxidizedferredoxin → CO2 + Acetyl-CoA + H+ + Reducedferredoxin | cytosol | 1.2.7.1 | - | -
L-Glutamate:ferredoxin oxidoreductase (transaminating) | 2 L-Glutamate + Oxidizedferredoxin ⇌ 2-Oxoglutarate + L-Glutamine + 2 H+ + Reducedferredoxin | cytosol | 1.4.7.1 | - | -
4-Hydroxy-L-glutamate:2-oxoglutarate aminotransferase | 2-Oxoglutarate + 4-Hydroxy-L-glutamate ⇌ L-Glutamate + 4-Hydroxy-2-oxoglutarate | cytosol | 2.6.1.23, 2.6.1.1 | - | -
10-Formyltetrahydrofolate:L-glutamate ligase (ADP-forming) | ATP + L-Glutamate + 10-Formyltetrahydrofolate → ADP + Phosphate + H+ + 10-Formyl-THF-L-glutamate | cytosol | 6.3.2.12, 6.3.2.17 | - | -
10-Formyltetrahydrofolyl L-glutamate:L-glutamate gamma-ligase | ATP + L-Glutamate + 10-Formyl-THF-L-glutamate → ADP + Phosphate + H+ + 10-Formyl-THF-polyglutamate | cytosol | 6.3.2.17 | - | -
Oxalosuccinate:NADP+ oxidoreductase (decarboxylating) | NADPH + CO2 + 2-Oxoglutarate → NADP + 2 H+ + Oxalosuccinate | cytosol | 1.1.1.42 | - | -
2-oxoglutarate synthase (rev) | CO2 + H+ + Succinyl-CoA + Reducedferredoxin ⇌ CoA + 2-Oxoglutarate + Oxidizedferredoxin | cytosol | 1.2.7.3 | - | -
2-oxobutanoate:ferredoxin 2-oxidoreductase (CoA-propionylating) | CoA + 2-Oxobutyrate + Oxidizedferredoxin ⇌ CO2 + H+ + Propionyl-CoA + Reducedferredoxin | cytosol | 1.2.7.1, 1.2.7.2 | - | -
3-(indol-3-yl)pyruvate:ferredoxin oxidoreductase | CO2 + H+ + S-2-(Indol-3-yl)acetyl-CoA + Reducedferredoxin → CoA + Indolepyruvate + Oxidizedferredoxin | cytosol | 1.2.7.8 | - | -
Phosphoenolpyruvate:protein-L-histidine N-pros-phosphotransferase | Pyruvate + H+ + Protein N-pros-phosphohistidine → Phosphoenolpyruvate + Protein histidine | cytosol | 2.7.3.9 | - | -
CTP:pyruvate O2-phosphotransferase | Phosphoenolpyruvate + CDP → Pyruvate + CTP | cytosol | 2.7.1.40 | - | -
PDH2 | CoA + Pyruvate + FMN + H+ → CO2 + Acetyl-CoA + FMNH2 | cytosol | 1.2.7.1 | - | -
TMDSf | 5-10-Methylenetetrahydrofolate + dUMP + FMNH2 ⇌ FMN + Tetrahydrofolate + dTMP | cytosol | 2.1.1.45 | - | -
5,6,7,8-Tetrahydrofolate:NAD+ oxidoreductase | NAD + Tetrahydrofolate → NADH + 3 H+ + Folate | cytosol | 1.5.1.3 | - | -
5,6,7,8-Tetrahydrofolate:NADP+ oxidoreductase | NADP + Tetrahydrofolate → NADPH + 3 H+ + Folate | cytosol | 1.5.1.3 | - | -
4-oxalcitromalate aldolase | 4-oxalcitromalate ⇌ Pyruvate + Oxaloacetate | cytosol | 4.1.3.17 | - | -
rxn90004 | Pyruvate + dCTP ⇌ Phosphoenolpyruvate + dCDP | cytosol | 2.7.1.40 | - | -
UTP:pyruvate O2-phosphotransferase | UDP + Phosphoenolpyruvate → Pyruvate + UTP | cytosol | 2.7.1.40 | - | -
rxn90005 | Pyruvate + TTP ⇌ Phosphoenolpyruvate + dTDP | cytosol | 2.7.1.40 | - | -
ITP:pyruvate O2-phosphotransferase | Phosphoenolpyruvate + IDP → Pyruvate + ITP | cytosol | 2.7.1.40 | - | -
ITP:D-fructose-6-phosphate 1-phosphotransferase | ITP + D-fructose-6-phosphate → IDP + D-fructose-1,6-bisphosphate | cytosol | 2.7.1.11 | - | -
adentylate kinase (ITP) | AMP + ITP ⇌ ADP + IDP | cytosol | 2.7.4.3 | - | -
ITP:Sedoheptulose 7-phosphate 1-phosphotransferase | ITP + Sedoheptulose7-phosphate → IDP + Sedoheptulose 1,7-bisphosphate | cytosol | 2.7.1.11 | - | -
UTP:D-fructose-6-phosphate 1-phosphotransferase | UTP + D-fructose-6-phosphate → UDP + D-fructose-1,6-bisphosphate | cytosol | 2.7.1.11 | - | -
UTP:Sedoheptulose 7-phosphate 1-phosphotransferase | UTP + Sedoheptulose7-phosphate → UDP + Sedoheptulose 1,7-bisphosphate | cytosol | 2.7.1.11 | - | -
CTP:D-fructose-6-phosphate 1-phosphotransferase | CTP + D-fructose-6-phosphate → CDP + D-fructose-1,6-bisphosphate | cytosol | 2.7.1.11 | - | -
CTP:Sedoheptulose 7-phosphate 1-phosphotransferase | CTP + Sedoheptulose7-phosphate → CDP + Sedoheptulose 1,7-bisphosphate | cytosol | 2.7.1.11 | - | -
CDP-diacylglycerol synthetase (n-C12:0) | CTP + 1,2-didodecanoyl-sn-glycerol 3-phosphate ⇌ PPi + CDP-1,2-didodecanoylglycerol | cytosol | 2.7.7.41 | - | -
Phosphatidylglycerol synthase (n-C12:0) | Glycerol-3-phosphate + CDP-1,2-didodecanoylglycerol ⇌ CMP + Phosphatidylglycerophosphate didodecanoyl | cytosol | 2.7.8.5 | - | -
Phosphatidylserine syntase (n-C12:0) | L-Serine + CDP-1,2-didodecanoylglycerol → CMP + H+ + phosphatidylserine didodecanoyl | cytosol | 2.7.8.8 | - | -
Phosphatidylserine decarboxylase (n-C12:0) | 2 H+ + phosphatidylserine didodecanoyl ⇌ CO2 + phosphatidylethanolamine didodecanoyl | cytosol | 4.1.1.65 | - | -
CDP-diacylglycerol synthetase (n-C14:0) | CTP + 1,2-ditetradecanoyl-sn-glycerol 3-phosphate ⇌ PPi + CDP-1,2-ditetradecanoylglycerol | cytosol | 2.7.7.41 | - | -
Phosphatidylglycerol synthase (n-C14:0) | Glycerol-3-phosphate + CDP-1,2-ditetradecanoylglycerol ⇌ CMP + Phosphatidylglycerophosphate ditetradecanoyl | cytosol | 2.7.8.5 | - | -
Phosphatidylserine syntase (n-C14:0) | L-Serine + CDP-1,2-ditetradecanoylglycerol → CMP + H+ + phosphatidylserine ditetradecanoyl | cytosol | 2.7.8.8 | - | -
Phosphatidylserine decarboxylase (n-C14:0) | 2 H+ + phosphatidylserine ditetradecanoyl ⇌ CO2 + phosphatidylethanolamine ditetradecanoyl | cytosol | 4.1.1.65 | - | -
CDP-diacylglycerol synthetase (n-C14:1) | CTP + 1,2-ditetradec-7-enoyl-sn-glycerol 3-phosphate ⇌ PPi + CDP-1,2-ditetradec-7-enoylglycerol | cytosol | 2.7.7.41 | - | -
Phosphatidylglycerol synthase (n-C14:1) | Glycerol-3-phosphate + CDP-1,2-ditetradec-7-enoylglycerol ⇌ CMP + Phosphatidylglycerophosphate ditetradec-7-enoyl | cytosol | 2.7.8.5 | - | -
Phosphatidylserine syntase (n-C14:1) | L-Serine + CDP-1,2-ditetradec-7-enoylglycerol → CMP + H+ + phosphatidylserine ditetradec-7-enoyl | cytosol | 2.7.8.8 | - | -
Phosphatidylserine decarboxylase (n-C14:1) | 2 H+ + phosphatidylserine ditetradec-7-enoyl ⇌ CO2 + phosphatidylethanolamine ditetradec-7-enoyl | cytosol | 4.1.1.65 | - | -
CDP-diacylglycerol synthetase (n-C16:0) | CTP + 1,2-dihexadecanoyl-sn-glycerol 3-phosphate ⇌ PPi + CDP-1,2-dihexadecanoylglycerol | cytosol | 2.7.7.41 | - | -
Phosphatidylglycerol synthase (n-C16:0) | Glycerol-3-phosphate + CDP-1,2-dihexadecanoylglycerol → CMP + Phosphatidylglycerophosphate dihexadecanoyl | cytosol | 2.7.8.5 | - | -
Phosphatidylserine syntase (n-C16:0) | L-Serine + CDP-1,2-dihexadecanoylglycerol → CMP + H+ + phosphatidylserine dihexadecanoyl | cytosol | 2.7.8.8 | - | -
Phosphatidylserine decarboxylase (n-C16:0) | 2 H+ + phosphatidylserine dihexadecanoyl ⇌ CO2 + phosphatidylethanolamine dihexadecanoyl | cytosol | 4.1.1.65 | - | -
CDP-diacylglycerol synthetase (n-C16:1) | CTP + 1,2-dihexadec-9-enoyl-sn-glycerol 3-phosphate ⇌ PPi + CDP-1,2-dihexadec-9-enoylglycerol | cytosol | 2.7.7.41 | - | -
Phosphatidylglycerol synthase (n-C16:1) | Glycerol-3-phosphate + CDP-1,2-dihexadec-9-enoylglycerol ⇌ CMP + Phosphatidylglycerophosphate dihexadec-9-enoyl | cytosol | 2.7.8.5 | - | -
Phosphatidylserine syntase (n-C16:1) | L-Serine + CDP-1,2-dihexadec-9-enoylglycerol → CMP + H+ + phosphatidylserine dihexadec-9-enoyl | cytosol | 2.7.8.8 | - | -
Phosphatidylserine decarboxylase (n-C16:1) | 2 H+ + phosphatidylserine dihexadec-9-enoyl ⇌ CO2 + phosphatidylethanolamine dihexadec-9enoyl | cytosol | 4.1.1.65 | - | -
CDP-diacylglycerol synthetase (n-C18:0) | CTP + 1,2-dioctadecanoyl-sn-glycerol 3-phosphate ⇌ PPi + CDP-1,2-dioctadecanoylglycerol | cytosol | 2.7.7.41 | - | -
Phosphatidylglycerol synthase (n-C18:0) | Glycerol-3-phosphate + CDP-1,2-dioctadecanoylglycerol ⇌ CMP + Phosphatidylglycerophosphate dioctadecanoyl | cytosol | 2.7.8.5 | - | -
Phosphatidylserine syntase (n-C18:0) | L-Serine + CDP-1,2-dioctadecanoylglycerol → CMP + H+ + phosphatidylserine dioctadecanoyl | cytosol | 2.7.8.8 | - | -
Phosphatidylserine decarboxylase (n-C18:0) | 2 H+ + phosphatidylserine dioctadecanoyl ⇌ CO2 + phosphatidylethanolamine dioctadecanoyl | cytosol | 4.1.1.65 | - | -
CDP-diacylglycerol synthetase (n-C18:1) | CTP + 1,2-dioctadec-11-enoyl-sn-glycerol 3-phosphate ⇌ PPi + CDP-1,2-dioctadec-11-enoylglycerol | cytosol | 2.7.7.41 | - | -
Phosphatidylglycerol synthase (n-C18:1) | Glycerol-3-phosphate + CDP-1,2-dioctadec-11-enoylglycerol ⇌ CMP + Phosphatidylglycerophosphate dioctadec-11-enoyl | cytosol | 2.7.8.5 | - | -
Phosphatidylserine syntase (n-C18:1) | L-Serine + CDP-1,2-dioctadec-11-enoylglycerol → CMP + H+ + phosphatidylserine dioctadec-11-enoyl | cytosol | 2.7.8.8 | - | -
Phosphatidylserine decarboxylase (n-C18:1) | 2 H+ + phosphatidylserine dioctadec-11-enoyl ⇌ CO2 + phosphatidylethanolamine dioctadec-11-enoyl | cytosol | 4.1.1.65 | - | -
ribonucleoside-triphosphate reductase (CTP) (flavodoxin) | CTP + flavodoxin (reduced) ⇌ H2O + dCTP + flavodoxin (oxidized) | cytosol | - | - | -
flavodoxin reductase (NADPH) | NADPH + H+ + flavodoxin (oxidized) ⇌ NADP + flavodoxin (reduced) | cytosol | 1.18.1.2 | - | -
ribonucleoside-triphosphate reductase (ATP) (flavodoxin) | ATP + flavodoxin (reduced) ⇌ H2O + dATP + flavodoxin (oxidized) | cytosol | - | - | -
rxn90003 | H+ + dATP + 3-Phosphoglycerate ⇌ dADP + 1,3-Bisphospho-D-glycerate | cytosol | 2.7.2.3 | - | -
rxn90002 | H+ + 3-Phosphoglycerate + dGTP ⇌ 1,3-Bisphospho-D-glycerate + dGDP | cytosol | 2.7.2.3 | - | -
mevalonate kinase (ctp) | CTP + Mevalonic acid → CDP + 5-phosphomevalonate | cytosol | 2.7.1.36 | - | -
phosphopantothenate-cysteine ligase | CTP + L-Cysteine + 4-phosphopantothenate → Phosphate + H+ + CDP + (R)-4'-Phosphopantothenoyl-L-cysteine | cytosol | 6.3.2.5 | - | -
isoheptadecanoyl-phosphatidate cytidylyltransferase | CTP + 1,2-diisoheptadecanoyl-sn-glycerol 3-phosphate ⇌ PPi + CDP-1,2-diisoheptadecanoylglycerol | cytosol | 2.7.7.41 | - | -
isoheptadecanoyl-CDPdiacylglycerol-serine O-phosphatidyltransferase | L-Serine + CDP-1,2-diisoheptadecanoylglycerol → CMP + H+ + Diisoheptadecanoylphosphatidylserine | cytosol | 2.7.8.8 | - | -
isoheptadecanoyl-CDPdiacylglycerol:sn-glycerol-3-phosphate 3-phosphatidyltransferase | Glycerol-3-phosphate + CDP-1,2-diisoheptadecanoylglycerol → CMP + Diisoheptadecanoylphosphatidylglycerophosphate | cytosol | 2.7.8.5 | - | -
anteisoheptadecanoyl-phosphatidate cytidylyltransferase | CTP + 1,2-dianteisoheptadecanoyl-sn-glycerol 3-phosphate ⇌ PPi + CDP-1,2-dianteisoheptadecanoylglycerol | cytosol | 2.7.7.41 | - | -
anteisoheptadecanoyl-CDPdiacylglycerol-serine O-phosphatidyltransferase | L-Serine + CDP-1,2-dianteisoheptadecanoylglycerol → CMP + H+ + Dianteisoheptadecanoylphosphatidylserine | cytosol | 2.7.8.8 | - | -
anteisoheptadecanoyl-CDPdiacylglycerol:sn-glycerol-3-phosphate 3-phosphatidyltransferase | Glycerol-3-phosphate + CDP-1,2-dianteisoheptadecanoylglycerol → CMP + Dianteisoheptadecanoylphosphatidylglycerophosphate | cytosol | 2.7.8.5 | - | -
isotetradecanoyl-phosphatidate cytidylyltransferase | CTP + 1,2-diisotetradecanoyl-sn-glycerol 3-phosphate ⇌ PPi + CDP-1,2-diisotetradecanoylglycerol | cytosol | 2.7.7.41 | - | -
isotetradecanoyl-CDPdiacylglycerol-serine O-phosphatidyltransferase | L-Serine + CDP-1,2-diisotetradecanoylglycerol → CMP + H+ + Diisotetradecanoylphosphatidylserine | cytosol | 2.7.8.8 | - | -
isotetradecanoyl-CDPdiacylglycerol:sn-glycerol-3-phosphate 3-phosphatidyltransferase | Glycerol-3-phosphate + CDP-1,2-diisotetradecanoylglycerol → CMP + Diisotetradecanoylphosphatidylglycerophosphate | cytosol | 2.7.8.5 | - | -
isopentadecanoyl-phosphatidate cytidylyltransferase | CTP + 1,2-diisopentadecanoyl-sn-glycerol 3-phosphate ⇌ PPi + CDP-1,2-diisopentadecanoylglycerol | cytosol | 2.7.7.41 | - | -
isopentadecanoyl-CDPdiacylglycerol-serine O-phosphatidyltransferase | L-Serine + CDP-1,2-diisopentadecanoylglycerol → CMP + H+ + Diisopentadecanoylphosphatidylserine | cytosol | 2.7.8.8 | - | -
isopentadecanoyl-CDPdiacylglycerol:sn-glycerol-3-phosphate 3-phosphatidyltransferase | Glycerol-3-phosphate + CDP-1,2-diisopentadecanoylglycerol → CMP + Diisopentadecanoylphosphatidylglycerophosphate | cytosol | 2.7.8.5 | - | -
anteisopentadecanoyl-phosphatidate cytidylyltransferase | CTP + 1,2-dianteisopentadecanoyl-sn-glycerol 3-phosphate ⇌ PPi + CDP-1,2-dianteisopentadecanoylglycerol | cytosol | 2.7.7.41 | - | -
anteisopentadecanoyl-CDPdiacylglycerol-serine O-phosphatidyltransferase | L-Serine + CDP-1,2-dianteisopentadecanoylglycerol → CMP + H+ + Dianteisopentadecanoylphosphatidylserine | cytosol | 2.7.8.8 | - | -
anteisopentadecanoyl-CDPdiacylglycerol:sn-glycerol-3-phosphate 3-phosphatidyltransferase | Glycerol-3-phosphate + CDP-1,2-dianteisopentadecanoylglycerol → CMP + Dianteisopentadecanoylphosphatidylglycerophosphate | cytosol | 2.7.8.5 | - | -
isohexadecanoyl-phosphatidate cytidylyltransferase | CTP + 1,2-diisohexadecanoyl-sn-glycerol 3-phosphate ⇌ PPi + CDP-1,2-diisohexadecanoylglycerol | cytosol | 2.7.7.41 | - | -
isohexadecanoyl-CDPdiacylglycerol-serine O-phosphatidyltransferase | L-Serine + CDP-1,2-diisohexadecanoylglycerol → CMP + H+ + Diisohexadecanoylphosphatidylserine | cytosol | 2.7.8.8 | - | -
isohexadecanoyl-CDPdiacylglycerol:sn-glycerol-3-phosphate 3-phosphatidyltransferase | Glycerol-3-phosphate + CDP-1,2-diisohexadecanoylglycerol → CMP + Diisohexadecanoylphosphatidylglycerophosphate | cytosol | 2.7.8.5 | - | -
(S)-2-Aceto-2-hydroxybutanoate pyruvate-lyase (carboxylating) | 2-Oxobutyrate + 2-Hydroxyethyl-ThPP → TPP + 2-Aceto-2-hydroxybutanoate | cytosol | 2.2.1.6 | - | -
D-xylulose-5-phosphate:thiamin diphosphate | TPP + D-Xylulose5-phosphate ⇌ Glyceraldehyde3-phosphate + 2-(1,2-Dihydroxyethyl)-TPP | cytosol | 2.2.1.1, 2.2.1.3 | - | -
D-Sedoheptulose-7-phosphate:thiamin diphosphate | TPP + Sedoheptulose7-phosphate ⇌ ribose-5-phosphate + 2-(1,2-Dihydroxyethyl)-TPP | cytosol | 2.2.1.1 | - | -
thiamin diphosphatase, extracellular | 2 H2O + TPP → 2 Phosphate + 2 H+ + Thiamin | cytosol | 3.1.3.2 | - | -
acetyl-phosphate ammonia:thioredoxin disulfide | Phosphate + Glycine + 2 H+ + trdrd → H2O + NH3 + Acetylphosphate + trdox | cytosol | 1.21.4.2 | - | -
acetyl-phosphate methylamine:thioredoxin disulfide | H2O + Methanamine + Acetylphosphate + trdox ⇌ Phosphate + 2 H+ + Sarcosine + trdrd | cytosol | 1.21.4.3 | - | -
cysteine synthase (Thiosulfate) | H2S2O3 + O-Acetyl-L-serine + trdrd → Acetate + Sulfite + L-Cysteine + trdox | cytosol | 4.2.99.8, 2.5.1.47, 2.5.1.49 | - | -
2'-Deoxyribonucleoside diphosphate:oxidized-thioredoxin | trdrd + Ribonucleoside diphosphate → H2O + 2'-Deoxyribonucleoside diphosphate + trdox | cytosol | 1.17.4.1 | - | -
2'-Deoxyribonucleoside triphosphate:oxydized-thioredoxin | Ribonucleoside triphosphate + trdrd → H2O + 2'-Deoxyribonucleoside triphosphate + trdox | cytosol | 1.17.4.2 | - | -
acetyl-phosphate trimethylamine:thioredoxin disulfide | Phosphate + 2 H+ + BET + trdrd → H2O + Acetylphosphate + (CH3)3N + trdox | cytosol | 1.21.4.4 | - | -
ATP:D-fructose 6-phosphotransferase | ATP + D-Fructose → ADP + D-fructose-6-phosphate | cytosol | 2.7.1.1, 2.7.1.4 | - | -
Pyrophosphate:D-fructose-6-phosphate 1-phosphotransferase | PPi + D-fructose-6-phosphate → Phosphate + H+ + D-fructose-1,6-bisphosphate | cytosol | 2.7.1.90 | - | -
D-Glucose-6-phosphate ketol-isomerase | D-glucose-6-phosphate ⇌ D-fructose-6-phosphate | cytosol | 5.3.1.9 | - | -
D-Mannose-6-phosphate ketol-isomerase | D-mannose-6-phosphate ⇌ D-fructose-6-phosphate | cytosol | 5.3.1.8 | - | -
trans-1,2-dihydrobenzene-1,2-diol:NADP+ oxidoreductase | NADP + trans-1,2-Dihydrobenzene-1,2-diol → NADPH + H+ + Catechol | cytosol | 1.3.1.20 | - | -
6-Phospho-beta-D-glucosyl-(1,4)-D-gluxose glucohydrolase | H2O + cellobiose 6-phoshate → D-Glucose + D-glucose-6-phosphate | cytosol | 3.2.1.86 | - | -
Amylomaltase (maltohexaose) | Maltose + Maltohexaose ⇌ D-Glucose + Maltoheptaose | cytosol | 2.4.1.25 | - | -
Glucokinase | ATP + D-Glucose → ADP + beta-D-Glucose 6-phosphate | cytosol | 2.7.1.2 | - | -
1L-myo-Inositol-1-phosphate lyase (isomerizing) | Inositol 1-phosphate ⇌ D-glucose-6-phosphate | cytosol | 5.5.1.4 | - | -
Glycerone phosphate phosphohydrolase (alkaline optimum) | H2O + Glycerone-phosphate → Phosphate + H+ + Glycerone | cytosol | 3.1.3.1 | - | -
5-Methyltetrahyfrofolate:(acceptor) oxidoreductase | 5-10-Methylenetetrahydrofolate + FADH2 ⇌ FAD + 5-Methyltetrahydrofolate | cytosol | 1.5.1.20, 1.7.99.5 | - | -
Phenol sulfate sulfohydrolase | H2O + Arylsulfate → Sulfate + H+ + Phenol | cytosol | 3.1.6.1 | - | -
Sulfate adenyltransferase | H2O + ATP + GTP + Sulfate → Phosphate + PPi + GDP + APS | cytosol | 2.7.7.4 | - | -
S-(5-deoxy-D-ribos-5-yl)-L-homocysteine homocysteine-lyase | H2O + S-Ribosylhomocysteine → D-Ribose + Homocysteine | cytosol | 4.4.1.21 | - | -
citrate hydro-lyase | Citrate ⇌ Isocitrate | cytosol | 4.2.1.3 | - | -
Lactose 6-phosphate galactohydrolase | H2O + Lactose-6-phosphate → Phosphate + H+ + LACT | cytosol | 3.2.1.23 | - | -
Lactose galactohydrolase | H2O + LACT → D-Glucose + Galactose | cytosol | 3.2.1.108, 3.2.1.23 | - | -
D-Galactose:oxygen 6-oxidoreductase | O2 + Galactose → H2O2 + D-galacto-Hexodialdose | cytosol | 1.1.3.9 | - | -
aldose-1-epimerase | beta D-Galactose ⇌ Galactose | cytosol | 5.1.3.3 | - | -
butanoate:NAD+ delta2-oxidoreductase | NADH + H+ + 2-Butenoate → NAD + Butyrate | cytosol | 1.3.1.31 | - | -
N-Acyl-O-acetylneuraminate O-acetylesterase | H2O + N-Acetyl-O-acetylneuraminate → Acetate + H+ + Neu5Ac | cytosol | 3.1.1.53 | - | -
Pyrimidine-5'-nucleotide phosphoribo(deoxyribo)hydrolase | H2O + Pyrimidine 5'-nucleotide → 3 H+ + ribose-5-phosphate + Pyrimidine | cytosol | 3.2.2.10 | - | -
Pyrimidine-nucleoside:orthophosphate alpha-D-ribosyltransferase | Phosphate + N-D-Ribosylpyrimidine ⇌ Pyrimidine + Ribose 1-phosphate | cytosol | 2.4.2.2 | - | -
Purine nucleoside:orthophosphate ribosyltransferase | Phosphate + H+ + Nebularine ⇌ Purine + Ribose 1-phosphate | cytosol | 2.4.2.1 | - | -
ATP:streptomycin 3''-adenylyltransferase | ATP + Streptomycin → PPi + 3''-Adenylylstreptomycin | cytosol | 2.7.7.47 | - | -
Shikimate:NADP+ 5-oxidoreductase | NADPH + H+ + 5-Dehydroshikimate → NADP + Shikimate | cytosol | 1.1.1.25 | - | -
2-Acyl-sn-glycero-3-phosphocholine acylhydrolase | H2O + 3-Lysolecithin → Carboxylic acid + H+ + Glycerophosphocholine | cytosol | 3.1.1.5 | - | -
D-O-Phosphoserine phosphohydrolase | H2O + D-O-Phosphoserine → Phosphate + H+ + D-Serine | cytosol | 3.1.3.3 | - | -
dTDPglucose 4-epimerase | dTDPglucose ⇌ dTDP-galactose | cytosol | 5.1.3.2 | - | -
2-Acetolactate methylmutase | 2-Oxo-3-hydroxyisovalerate → ALCTT | cytosol | 5.4.99.3, 1.1.1.86 | - | -
3'-Ribonucleotide phosphohydrolase | H2O + 3'-Ribonucleotide → Phosphate + H+ + Ribonucleoside | cytosol | 3.1.3.6 | - | -
1-Palmitoylglycerol-3-phosphate:NADP+ oxidoreductase | NADPH + H+ + Palmitoylglycerone phosphate → NADP + 1-Palmitoylglycerol 3-phosphate | cytosol | 1.1.1.101 | - | -
Nucleoside-2',3'-cyclic-phosphate 3'-nucleotidohydrolase | H2O + 2',3'-Cyclic nucleotide → Nucleoside 3'-phosphate | cytosol | 3.1.4.16 | - | -
Galactosylglycerol galactohydrolase | H2O + Galactosylglycerol → Glycerol + Galactose | cytosol | 3.2.1.23 | - | -
S-Adenosyl-L-methionine:uroporphyrin-III C-methyltransferase | 2 S-Adenosyl-L-methionine + 2 H+ + Uroporphyrin III ⇌ 2 S-Adenosyl-homocysteine + Sirohydrochlorin | cytosol | 2.1.1.107 | - | -
uroporphyrinogen methyltransferase | 2 S-Adenosyl-L-methionine + UroporphyrinogenIII ⇌ 2 S-Adenosyl-homocysteine + 4 H+ + Sirohydrochlorin | cytosol | 2.1.1.107 | - | -
sirohydrochlorin ferrochelatase | Fe2+ + Sirohydrochlorin ⇌ 2 H+ + Siroheme | cytosol | - | - | -
Digalactosylceramide galactohydrolase | H2O + Digalactosylceramide → Galactose + Cerebroside | cytosol | 3.2.1.22 | - | -
L-Glutaminyl-peptide gamma-gluramyltransferase (cyclizing) | H+ + L-Glutaminyl-peptide → NH3 + 5-Oxoprolyl-peptide | cytosol | 2.3.2.5 | - | -
N-Acetylmuramoyl-Ala amidohydrolase | H2O + N-Acetylmuramoyl-Ala ⇌ L-Alanine + N-Acetyl-D-muramoate | cytosol | 3.5.1.28 | - | -
N-Acetylmuramoyl-Ala amidohydrolase | H2O + N-Acetylmuramoyl-Ala ⇌ L-Alanine + N-Acetylmuramate | cytosol | 3.5.1.28 | - | -
O-Succinylbenzoyl-CoA 1,4-dihydroxy-2-naphthoate-lyase | Succinylbenzoyl-CoA → CoA + 1-4-Dihydroxy-2-naphthoate | cytosol | 4.1.3.36 | - | -
Trihexosylceramide N-acetylhexosaminohydrolase | H2O + Globoside → N-Acetyl-D-chondrosamine + Trihexosylceramide | cytosol | 3.2.1.52 | - | -
1-(1-Alkenyl)-sn-glycero-3-phosphocholine acylhydrolase | H2O + 1-Alkenylglycerophosphocholine → H+ + Glycerophosphocholine + Alkenate | cytosol | 3.1.1.5 | - | -
ATP:L-methione S-adenosyltransferase | H2O + ATP + Selenomethionine ⇌ Phosphate + PPi + Se-Adenosylselenomethionine | cytosol | 2.5.1.6 | - | -
dTDP-6-deoxy-L-mannose:NADP+ 4-oxidoreductase | NADPH + H+ + GDP-4-oxo-L-rhamnose → NADP + GDP-L-rhamnose | cytosol | 1.1.1.133 | - | -
rxn03282 | NAD + 5beta-Cholestane-3alpha,7alpha,26-triol ⇌ NADH + H+ + 3alpha,7alpha-Dihydroxy-5beta-cholestan-26-al | cytosol | 1.1.1.1 | - | -
ATP:adenylylsulfate 3'-phosphotransferase | ATP + Adenylylselenate ⇌ ADP + H+ + 3'-Phosphoadenylylselenate | cytosol | 2.7.1.25 | - | -
Undecaprenyl-diphospho-N-acetylmuramoyl-(N-acetylglucosamine)- | ATP + NH3 + Undecaprenyl-diphospho-N-acetylmuramoyl--N-acetylglucosamine-L-ala-D-glu-meso-2-6-diaminopimeloyl-D-ala-D-ala → ADP + Phosphate + H+ + Undecaprenyl-diphospho-N-acetylmuramoyl-(N-acetylglucosamine)-L-alanyl-D-glutaminyl-meso-2,6-diaminopimeloyl-D-alanyl-D-alanine | cytosol | 6.3.1.2 | - | -
Gal-beta1->3GalNAc-beta1->4Gal-beta1->4Glc-beta1->1'Cer | H2O + GA1 → Galactose + GA2 | cytosol | 3.2.1.23 | - | -
beta-D-Galactosyl-1,4-beta-D-glucosylceramide | H2O + GA2 → N-Acetyl-D-chondrosamine + LacCer | cytosol | 3.2.1.52 | - | -
Acylneuraminyl hydrolase | H2O + GQ1 → Neu5Ac + GT1b | cytosol | 3.2.1.18 | - | -
rxn03467 | H2O + GT1b → Neu5Ac + GD1b | cytosol | 3.2.1.18 | - | -
rxn03548 | trans-3-Chloro-2-propene-1-ol → 2 H+ + 3-Chloroallyl aldehyde | cytosol | 1.1.1.1 | - | -
rxn03549 | cis-3-Chloro-2-propene-1-ol → 2 H+ + 3-Chloroallyl aldehyde | cytosol | 1.1.1.1 | - | -
trans-hexaprenyltranstransferase | Isopentenyldiphosphate + all-trans-Hexaprenyl diphosphate → PPi + all-trans-Heptaprenyl diphosphate | cytosol | 2.5.1.30 | - | -
rxn12008 | Isopentenyldiphosphate + all-trans-Heptaprenyl diphosphate → PPi + Farnesylfarnesylgeraniol | cytosol | 2.5.1.- | - | -
(E)-octaprenyl-diphosphate:isopentenyl-diphosphate | Isopentenyldiphosphate + Farnesylfarnesylgeraniol → PPi + Solanesyl diphosphate | cytosol | 2.5.1.11 | - | -
(E)-nonaprenyl-diphosphate:isopentenyl-diphosphatenonaprenyltranstransferase | Isopentenyldiphosphate + Solanesyl diphosphate → PPi + all trans Decaprenyl diphosphate | cytosol | 2.5.1.- | - | -
di-trans,poly-cis-decaprenyl-diphosphate:isopentenyl-diphosphate | Isopentenyldiphosphate + all trans Decaprenyl diphosphate → PPi + Bactoprenyl diphosphate | cytosol | 2.5.1.31 | - | -
murein polymerizing transglycosylase 2 (three linked units) | Undecaprenyl-diphospho-N-acetylmuramoyl--N-acetylglucosamine-L-ala-D-glu-meso-2-6-diaminopimeloyl-D-ala-D-ala + two linked disacharide pentapeptide murein units (uncrosslinked, middle of chain) ⇌ Bactoprenyl diphosphate + three linked disacharide pentapeptide murein units (uncrosslinked, middle of chain) | cytosol | - | - | -
murein crosslinking transpeptidase 1A:(A2pm->D-ala) (periplasm) | three linked disacharide pentapeptide murein units (uncrosslinked, middle of chain) ⇌ 2 D-Alanine + three disacharide linked murein units (pentapeptide crosslinked tetrapeptide (A2pm->D-ala) tetrapeptide corsslinked tetrapeptide (A2pm->D-ala)) (middle of chain) | cytosol | - | - | -
murein D,D-carboxypeptidase (murein5px4p) (periplasm) | H2O + two disacharide linked murein units, pentapeptide crosslinked tetrapeptide (A2pm->D-ala) (middle of chain) ⇌ D-Alanine + two disacharide linked murein units, tetrapeptide corsslinked tetrapeptide (A2pm->D-ala) (middle of chain) | cytosol | 3.4.16.4 | - | -
murein D,D-carboxypeptidase (murein5px4px4p) (periplasm) | H2O + three disacharide linked murein units (pentapeptide crosslinked tetrapeptide (A2pm->D-ala) tetrapeptide corsslinked tetrapeptide (A2pm->D-ala)) (middle of chain) ⇌ D-Alanine + three disacharide linked murein units (tetrapeptide crosslinked tetrapeptide (A2pm->D-ala) & tetrapeptide corsslinked tetrapeptide (A2pm->D-ala)) (middle of chain) | cytosol | 3.4.16.4 | - | -
murein D,D-carboxypeptidase (murein5p5p) (periplasm) | H2O + two linked disacharide pentapeptide murein units (uncrosslinked, middle of chain) ⇌ D-Alanine + two linked disacharide pentapeptide and tetrapeptide murein units (uncrosslinked, middle of chain) | cytosol | 3.4.16.4 | - | -
murein D,D-carboxypeptidase (murein5p4p) (periplasm) | H2O + two linked disacharide pentapeptide and tetrapeptide murein units (uncrosslinked, middle of chain) ⇌ D-Alanine + two linked disacharide tetrapeptide murein units (uncrosslinked, middle of chain) | cytosol | 3.4.16.4 | - | -
murein D,D-carboxypeptidase (murein5p3p) (periplasm) | H2O + two linked disacharide pentapeptide and tripeptide murein units (uncrosslinked, middle of chain) ⇌ D-Alanine + two linked disacharide tetrapeptide and tripeptide murein units (uncrosslinked, middle of chain) | cytosol | 3.4.16.4 | - | -
murein L,D-carboxypeptidase (murein4p3p) (periplasm) | H2O + two linked disacharide tetrapeptide and tripeptide murein units (uncrosslinked, middle of chain) ⇌ D-Alanine + two linked disacharide tripeptide murein units (uncrosslinked, middle of chain) | cytosol | 3.4.17.13 | - | -
murein D,D-endopeptidase (murein5px4p) (periplasm) | H2O + two disacharide linked murein units, pentapeptide crosslinked tetrapeptide (A2pm->D-ala) (middle of chain) ⇌ two linked disacharide pentapeptide and tetrapeptide murein units (uncrosslinked, middle of chain) | cytosol | - | - | -
S-adenosyl-L-methionine:(E)-prop-1-ene-1,2,3-tricarboxylate | S-Adenosyl-L-methionine + trans-Aconitate → S-Adenosyl-homocysteine + (E)-3-(Methoxycarbonyl)pent-2-enedioate | cytosol | 2.1.1.144 | - | -
L-serine:NADP+ 3-oxidoreductase | NADPH + H+ + 2-Aminomalonate semialdehyde → NADP + L-Serine | cytosol | 1.1.1.276 | - | -
Phosphatidylserine syntase (Ecoli) | L-Serine + CDP-diacylglycerol → CMP + phosphatidylserine (Ecoli) | cytosol | 2.7.8.8 | - | -
Phosphatidylserine decarboxylase (Ecoli) | H+ + phosphatidylserine (Ecoli) → CO2 + Phosphatidylethanolamine (Ecoli) | cytosol | 4.1.1.65 | - | -
L-iditol:NAD+ 2-oxidoreductase | NADH + H+ + L-Sorbose → NAD + L-Iditol | cytosol | 1.1.1.14 | - | -
5'-ribonucleotide phosphohydrolase | H2O + 5'-Ribonucleotide → Phosphate + H+ + Ribonucleoside | cytosol | 3.1.3.5 | - | -
FACOAL140(ISO) | ATP + CoA + H+ + fa1 → PPi + AMP + fa1coa | cytosol | 6.2.1.3 | - | -
G3POA_BS | Glycerol-3-phosphate + 0.1 Palmitoyl-CoA + 0.03 strcoa + 0.03 Myristoyl-CoA + 0.07 fa11coa + 0.17 fa12coa + 0.01 fa1coa + 0.2 fa3coa + 0.34 fa4coa + 0.05 fa6coa ⇌ CoA + 0.01 1ag3p_BS | cytosol | 2.3.1.15 | - | -
glycerol-3-phosphate O-acyltransferase | Glycerol-3-phosphate + 0.1 Palmitoyl-CoA + 0.03 strcoa + 0.03 Myristoyl-CoA + 0.07 Iso-C17:0 CoA + 0.17 Anteiso-C17:0 CoA + 0.01 Iso-C14:0 CoA + 0.2 Iso-C15:0 CoA + 0.34 Anteiso-C15:0 CoA + 0.05 Iso-C16:0 CoA ⇌ CoA + 0.01 1ag3p_BS | cytosol | 2.3.1.15 | - | -
isotetradecanoyl-glycerol-3-phosphate O-acyltransferase | Glycerol-3-phosphate + fa1coa → CoA + 1-isotetradecanoyl-sn-glycerol 3-phosphate | cytosol | 2.3.1.15 | - | -
isotetradecanoyl-1-acylglycerol-3-phosphate O-acyltransferase | fa1coa + 1-isotetradecanoyl-sn-glycerol 3-phosphate → CoA + 1,2-diisotetradecanoyl-sn-glycerol 3-phosphate | cytosol | 2.3.1.51 | - | -
FACOAL150(anteiso) | ATP + CoA + H+ + fa4 → PPi + AMP + fa4coa | cytosol | 6.2.1.3 | - | -
anteisopentadecanoyl-glycerol-3-phosphate O-acyltransferase | Glycerol-3-phosphate + fa4coa → CoA + 1-anteisopentadecanoyl-sn-glycerol 3-phosphate | cytosol | 2.3.1.15 | - | -
anteisopentadecanoyl-1-acylglycerol-3-phosphate O-acyltransferase | fa4coa + 1-anteisopentadecanoyl-sn-glycerol 3-phosphate → CoA + 1,2-dianteisopentadecanoyl-sn-glycerol 3-phosphate | cytosol | 2.3.1.51 | - | -
FACOAL150(ISO) | ATP + CoA + H+ + fa3 → PPi + AMP + fa3coa | cytosol | 6.2.1.3 | - | -
isopentadecanoyl-glycerol-3-phosphate O-acyltransferase | Glycerol-3-phosphate + fa3coa → CoA + 1-isopentadecanoyl-sn-glycerol 3-phosphate | cytosol | 2.3.1.15 | - | -
isopentadecanoyl-1-acylglycerol-3-phosphate O-acyltransferase | fa3coa + 1-isopentadecanoyl-sn-glycerol 3-phosphate → CoA + 1,2-diisopentadecanoyl-sn-glycerol 3-phosphate | cytosol | 2.3.1.51 | - | -
FACOAL160(ISO) | ATP + CoA + H+ + fa6 → PPi + AMP + fa6coa | cytosol | 6.2.1.3 | - | -
isohexadecanoyl-glycerol-3-phosphate O-acyltransferase | Glycerol-3-phosphate + fa6coa → CoA + 1-isohexadecanoyl-sn-glycerol 3-phosphate | cytosol | 2.3.1.15 | - | -
isohexadecanoyl-1-acylglycerol-3-phosphate O-acyltransferase | fa6coa + 1-isohexadecanoyl-sn-glycerol 3-phosphate → CoA + 1,2-diisohexadecanoyl-sn-glycerol 3-phosphate | cytosol | 2.3.1.51 | - | -
FACOAL170(anteiso) | ATP + CoA + H+ + fa12 → PPi + AMP + fa12coa | cytosol | 6.2.1.3 | - | -
anteisoheptadecanoyl-glycerol-3-phosphate O-acyltransferase | Glycerol-3-phosphate + fa12coa → CoA + 1-anteisoheptadecanoyl-sn-glycerol 3-phosphate | cytosol | 2.3.1.15 | - | -
anteisoheptadecanoyl-1-acylglycerol-3-phosphate O-acyltransferase | fa12coa + 1-anteisoheptadecanoyl-sn-glycerol 3-phosphate → CoA + 1,2-dianteisoheptadecanoyl-sn-glycerol 3-phosphate | cytosol | 2.3.1.51 | - | -
FACOAL170(ISO) | ATP + CoA + H+ + fa11 → PPi + AMP + fa11coa | cytosol | 6.2.1.3 | - | -
isoheptadecanoyl-glycerol-3-phosphate O-acyltransferase | Glycerol-3-phosphate + fa11coa → CoA + 1-isoheptadecanoyl-sn-glycerol 3-phosphate | cytosol | 2.3.1.15 | - | -
isoheptadecanoyl-1-acylglycerol-3-phosphate O-acyltransferase | fa11coa + 1-isoheptadecanoyl-sn-glycerol 3-phosphate → CoA + 1,2-diisoheptadecanoyl-sn-glycerol 3-phosphate | cytosol | 2.3.1.51 | - | -
tetradecanoyl-ACP:[acyl-carrier-protein] transferase | CoA + Myristoyl-ACP ⇌ Myristoyl-CoA + ACP | cytosol | 2.3.1.1 | - | -
myristoyl-glycerol-3-phosphate O-acyltransferase | Glycerol-3-phosphate + Myristoyl-CoA → CoA + 1-tetradecanoyl-sn-glycerol 3-phosphate | cytosol | 2.3.1.15 | - | -
1-tetradecanoyl-sn-glycerol 3-phosphate O-acyltransferase (n-C14:0) | Myristoyl-ACP + 1-tetradecanoyl-sn-glycerol 3-phosphate → ACP + 1,2-ditetradecanoyl-sn-glycerol 3-phosphate | cytosol | 2.3.1.51 | - | -
1-tetradec-7-enoyl-sn-glycerol 3-phosphate O-acyltransferase (n-C14:1) | Tetradecenoyl-ACP + 1-tetradec-7-enoyl-sn-glycerol 3-phosphate ⇌ ACP + 1,2-ditetradec-7-enoyl-sn-glycerol 3-phosphate | cytosol | 2.3.1.51 | - | -
1-octadec-7-enoyl-sn-glycerol 3-phosphate O-acyltransferase (n-C18:1) | Octadecenoyl-ACP + 1-octadec-11-enoyl-sn-glycerol 3-phosphate ⇌ ACP + 1,2-dioctadec-11-enoyl-sn-glycerol 3-phosphate | cytosol | 2.3.1.51 | - | -
glycerol-3-phosphate acyltransferase (C14:1) | Glycerol-3-phosphate + Tetradecenoyl-ACP ⇌ ACP + 1-tetradec-7-enoyl-sn-glycerol 3-phosphate | cytosol | 2.3.1.15 | - | -
glycerol-3-phosphate acyltransferase (C18:1) | Glycerol-3-phosphate + Octadecenoyl-ACP ⇌ ACP + 1-octadec-11-enoyl-sn-glycerol 3-phosphate | cytosol | 2.3.1.15 | - | -
Lysophospholipase L1 (2-acylglycerophosphotidate, n-C18:1) (periplasm) | H2O + 1-octadec-11-enoyl-sn-glycerol 3-phosphate → H+ + Glycerol-3-phosphate + octadecenoate | cytosol | 3.1.1.5 | - | -
glycerol-3-phosphate acyltransferase (C12:0) | Glycerol-3-phosphate + Dodecanoyl-ACP → ACP + 1-dodecanoyl-sn-glycerol 3-phosphate | cytosol | 2.3.1.15 | - | -
1-tetradecanoyl-sn-glycerol 3-phosphate O-acyltransferase (n-C12:0) | Dodecanoyl-ACP + 1-dodecanoyl-sn-glycerol 3-phosphate → ACP + 1,2-didodecanoyl-sn-glycerol 3-phosphate | cytosol | 2.3.1.51 | - | -
Lysophospholipase L1 (2-acylglycerophosphotidate, n-C12:0) (periplasm) | H2O + 1-dodecanoyl-sn-glycerol 3-phosphate → H+ + Glycerol-3-phosphate + ddca | cytosol | 3.1.1.5 | - | -